Thiamine metabolism - Streptomyces phaeoluteigriseus
KEGG pathway sphw00730
Organism: Streptomyces phaeoluteigriseus (Prokaryotes > Bacteria > Actinomycetota > Streptomyces)
The steps and any description are KEGG's general ones. This genome's genes are matched to them by orthology.
Class: Metabolism > Metabolism of cofactors and vitamins

[Thiamine biosynthesis, prokaryotes, AIR (+ DXP/glycine) => TMP/TPP (module M00895, partly present)]
1) Sulfur-carrier protein => Adenylyl-[sulfur-carrier protein]. Reaction R07459. No gene is listed for this step.
2) Adenylyl-[sulfur-carrier protein] => Thiocarboxy-[sulfur-carrier protein]. Reaction R07461. No gene is listed for this step.
3) New starting compound: Glycine => Iminoglycine. Glycine + Oxygen <=> Iminoglycine + Hydrogen peroxide (R07463, EC 1.4.3.19). Catalysed by glycine oxidase: thiO (NFX46_31335).
4) 1-Deoxy-D-xylulose 5-phosphate + Iminoglycine + Thiocarboxy-[sulfur-carrier protein] => 2-[(2R,5Z)-2-Carboxy-4-methylthiazol-5(2H)-ylidene]ethyl phosphate. 1-Deoxy-D-xylulose 5-phosphate + Iminoglycine + Thiocarboxy-[sulfur-carrier protein] <=> 2-[(2R,5Z)-2-Carboxy-4-methylthiazol-5(2H)-ylidene]ethyl phosphate + Sulfur-carrier protein + 2 H2O (R10247, EC 2.8.1.10). Catalysed by thiazole synthase: NFX46_31345.
5) 2-[(2R,5Z)-2-Carboxy-4-methylthiazol-5(2H)-ylidene]ethyl phosphate => 2-(2-Carboxy-4-methylthiazol-5-yl)ethyl phosphate. Reaction R09977. No gene is listed for this step.
6) New starting compound: Aminoimidazole ribotide => 4-Amino-2-methyl-5-(phosphooxymethyl)pyrimidine. Aminoimidazole ribotide + S-Adenosyl-L-methionine <=> 4-Amino-2-methyl-5-(phosphooxymethyl)pyrimidine + 5'-Deoxyadenosine + L-Methionine + Formate + CO (R03472, EC 4.1.99.17). Catalysed by phosphomethylpyrimidine synthase: thiC (NFX46_39665).
7) 4-Amino-2-methyl-5-(phosphooxymethyl)pyrimidine => 4-Amino-5-hydroxymethyl-2-methylpyrimidine diphosphate. ATP + 4-Amino-2-methyl-5-(phosphooxymethyl)pyrimidine <=> ADP + 4-Amino-5-hydroxymethyl-2-methylpyrimidine diphosphate (R04509, EC 2.7.4.7). Catalysed by hydroxymethylpyrimidine/phosphomethylpyrimidine kinase: thiD (NFX46_07750).
8) 4-Amino-5-hydroxymethyl-2-methylpyrimidine diphosphate + 2-(2-Carboxy-4-methylthiazol-5-yl)ethyl phosphate => Thiamin monophosphate. 4-Amino-5-hydroxymethyl-2-methylpyrimidine diphosphate + 2-(2-Carboxy-4-methylthiazol-5-yl)ethyl phosphate <=> Thiamin monophosphate + Diphosphate + CO2 (R10712, EC 2.5.1.3). Catalysed by thiamine-phosphate pyrophosphorylase: thiE (NFX46_31315).
9) Thiamin monophosphate => Thiamin diphosphate. ATP + Thiamin monophosphate <=> ADP + Thiamin diphosphate (R00617, EC 2.7.4.16). Catalysed by thiamine-monophosphate kinase: NFX46_07745.

[Thiamine salvage pathway, HMP/HET => TMP (module M00899, partly present)]
1) 5-(2-Hydroxyethyl)-4-methylthiazole => 4-Methyl-5-(2-phosphooxyethyl)thiazole. Reaction R04448. No gene is listed for this step.
2) New starting compound: 4-Amino-5-hydroxymethyl-2-methylpyrimidine => 4-Amino-2-methyl-5-(phosphooxymethyl)pyrimidine. ATP + 4-Amino-5-hydroxymethyl-2-methylpyrimidine <=> ADP + 4-Amino-2-methyl-5-(phosphooxymethyl)pyrimidine (R03471, EC 2.7.1.49). Catalysed by hydroxymethylpyrimidine/phosphomethylpyrimidine kinase: thiD.
3) 4-Amino-2-methyl-5-(phosphooxymethyl)pyrimidine => 4-Amino-5-hydroxymethyl-2-methylpyrimidine diphosphate. Reaction R04509 (thiD), as in step 7 of module M00895.
4) 4-Amino-5-hydroxymethyl-2-methylpyrimidine diphosphate + 4-Methyl-5-(2-phosphooxyethyl)thiazole => Thiamin monophosphate. 4-Amino-5-hydroxymethyl-2-methylpyrimidine diphosphate + 4-Methyl-5-(2-phosphooxyethyl)thiazole <=> Diphosphate + Thiamin monophosphate (R03223, EC 2.5.1.3). Catalysed by thiamine-phosphate pyrophosphorylase: thiE.

[Further reactions]
  Thiamin monophosphate => Thiamine. Thiamin monophosphate + H2O <=> Thiamine + Orthophosphate (R02135, EC 3.1.3.100). Catalysed by ribosome biogenesis GTPase / thiamine phosphate phosphatase: rsgA (NFX46_06060), rsgA (NFX46_10330).
  Thiamin diphosphate => Thiamin monophosphate. Thiamin diphosphate + H2O <=> Thiamin monophosphate + Orthophosphate (R00615, EC 3.6.1.-). Catalysed by ribosome biogenesis GTPase / thiamine phosphate phosphatase: rsgA.
  Thiamin diphosphate => Thiamin triphosphate. Thiamin diphosphate + ADP <=> Thiamin triphosphate + AMP (R11319, EC 2.7.4.3). Catalysed by adenylate kinase: NFX46_03890.
  D-Glyceraldehyde 3-phosphate + Pyruvate => 1-Deoxy-D-xylulose 5-phosphate. Pyruvate + D-Glyceraldehyde 3-phosphate <=> 1-Deoxy-D-xylulose 5-phosphate + CO2 (R05636, EC 2.2.1.7). Catalysed by 1-deoxy-D-xylulose-5-phosphate synthase: dxs (NFX46_12700), dxs (NFX46_09580).
  [Enzyme]-cysteine + L-Cysteine => [Enzyme]-S-sulfanylcysteine. [Enzyme]-cysteine + L-Cysteine <=> [Enzyme]-S-sulfanylcysteine + L-Alanine (R07460, EC 2.8.1.7). Catalysed by cysteine desulfurase: NFX46_31565, NFX46_07315.
